One subsystem of AGORA2 Paeniclostridium sordellii R26833, a genome-scale metabolic model of Paeniclostridium sordellii R26833, version 2.01: 22 reactions and 17 genes.
Reactions are grouped by the subsystem they have in other AGORA2 strains.

1. 4-amino-4-deoxychorismate synthase, EC 2.6.1.85
   chorismate + L-glutamine => 4-amino-4-deoxychorismate + L-glutamate  (cytoplasm)
   Genes: Paeniclostridium_sordellii_R26833__.RAST.CDS.2703 or Paeniclostridium_sordellii_R26833__.RAST.CDS.1626 or Paeniclostridium_sordellii_R26833__.RAST.CDS.2704

2. 4-aminobenzoate synthase, EC 4.1.3.38
   4-amino-4-deoxychorismate => 4-Aminobenzoate + H+ + Pyruvate  (cytoplasm)
   Genes: Paeniclostridium_sordellii_R26833__.RAST.CDS.2705

3. dihydropteroate synthase, EC 2.5.1.15
   2-Amino-4-hydroxy-6-hydroxymethyl-7,8-dihydropteridine + 4-Aminobenzoate => Dihydropteroate + H2O  (cytoplasm)
   Genes: Paeniclostridium_sordellii_R26833__.RAST.CDS.2708

4. dihydrofolate synthase, EC 6.3.2.12
   ATP + Dihydropteroate + L-glutamate => ADP + 7,8-Dihydrofolate + H+ + phosphate  (cytoplasm)
   Genes: Paeniclostridium_sordellii_R26833__.RAST.CDS.2914 and Paeniclostridium_sordellii_R26833__.RAST.CDS.2914

5. dihydrofolate reductase, EC 1.5.1.3
   7,8-Dihydrofolate + NADP+ <=> Folate + NADPH  (cytoplasm)
   Genes: Paeniclostridium_sordellii_R26833__.RAST.CDS.1735

6. Dihydrofolate Reductase, EC 1.5.1.3
   7,8-Dihydrofolate + H+ + NADPH <=> NADP+ + 5,6,7,8-Tetrahydrofolate  (cytoplasm)
   Genes: Paeniclostridium_sordellii_R26833__.RAST.CDS.1735

7. TetrahydrofolateL-glutamate gamma-ligase (ADP-forming), EC 6.3.2.17
   ATP + L-glutamate + 5,6,7,8-Tetrahydrofolate => ADP + H+ + phosphate + Tetrahydrofolyl-[Glu](2)  (cytoplasm)
   Genes: Paeniclostridium_sordellii_R26833__.RAST.CDS.2914 and Paeniclostridium_sordellii_R26833__.RAST.CDS.2914

8. Formate-Tetrahydrofolate Ligase, EC 6.3.2.17
   ATP + Formate + 5,6,7,8-Tetrahydrofolate => 10-Formyltetrahydrofolate + ADP + phosphate  (cytoplasm)
   Genes: Paeniclostridium_sordellii_R26833__.RAST.CDS.3068

9. Folylpolyglutamate Synthetase (10Fthf), EC 6.3.2.17
   10-Formyltetrahydrofolate + ATP + 4 L-glutamate => 10-formyltetrahydrofolate-[Glu](5) + ADP + 3 H2O + H+ + phosphate  (cytoplasm)
   Genes: Paeniclostridium_sordellii_R26833__.RAST.CDS.2914 and Paeniclostridium_sordellii_R26833__.RAST.CDS.2914

10. Methenyltetrahydrofolate Cyclohydrolase, EC 3.5.4.9
   H2O + 5,10-Methenyltetrahydrofolate <=> 10-Formyltetrahydrofolate + H+  (cytoplasm)
   Genes: Paeniclostridium_sordellii_R26833__.RAST.CDS.3068 or (Paeniclostridium_sordellii_R26833__.RAST.CDS.3066 and Paeniclostridium_sordellii_R26833__.RAST.CDS.3066)

11. Glutamate formiminotransferase (EC 2.1.2.5) @ Glutamate formyltransferase
   5-Formiminotetrahydrofolate + L-glutamate <=> N-Formimidoyl-L-glutamate + H+ + 5,6,7,8-Tetrahydrofolate  (cytoplasm)
   Genes: Paeniclostridium_sordellii_R26833__.RAST.CDS.1202

12. dihydropteroate synthase, EC 2.5.1.15
   2-Amino-4-hydroxy-6-hydroxymethyl-7,8-dihydropteridine diphosphate + 4-Aminobenzoate => Dihydropteroate + Diphosphate  (cytoplasm)
   Genes: Paeniclostridium_sordellii_R26833__.RAST.CDS.2708

13. dihydroneopterin aldolase, EC 4.1.2.25
   Dihydroneopterin => 2-Amino-4-hydroxy-6-hydroxymethyl-7,8-dihydropteridine + glycolaldehyde  (cytoplasm)
   Genes: Paeniclostridium_sordellii_R26833__.RAST.CDS.2709

14. 2-amino-4-hydroxy-6-hydroxymethyldihydropteridine diphosphokinase, EC 2.7.6.3
   2-Amino-4-hydroxy-6-hydroxymethyl-7,8-dihydropteridine + ATP => 2-Amino-4-hydroxy-6-hydroxymethyl-7,8-dihydropteridine diphosphate + AMP + H+  (cytoplasm)
   Genes: Paeniclostridium_sordellii_R26833__.RAST.CDS.2710

15. Formiminotetrahydrofolate Cyclodeaminase (Ec 4.3.1.4), EC 3.2.1.18
   5-Formiminotetrahydrofolate + 2 H+ <=> 5,10-Methenyltetrahydrofolate + Ammonium  (cytoplasm)
   Genes: Paeniclostridium_sordellii_R26833__.RAST.CDS.3067 or Paeniclostridium_sordellii_R26833__.RAST.CDS.1204

16. Methylenetetrahydrofolate Dehydrogenase (NADP), EC 1.5.1.5
   5,10-Methylenetetrahydrofolate + NADP+ <=> 5,10-Methenyltetrahydrofolate + NADPH  (cytoplasm)
   Genes: Paeniclostridium_sordellii_R26833__.RAST.CDS.3066 and Paeniclostridium_sordellii_R26833__.RAST.CDS.3066

17. 5-Formethyltetrahydrofolate Cyclo-Ligase, EC 6.3.3.2
   5-formyltetrahydrofolate(2-) + ATP => ADP + 5,10-Methenyltetrahydrofolate + phosphate  (cytoplasm)
   Genes: Paeniclostridium_sordellii_R26833__.RAST.CDS.3478

18. methylenetetrahydrofolate reductase NADPH2, EC 1.5.1.20
   5-Methyltetrahydrofolate + NADP+ <=> 2 H+ + 5,10-Methylenetetrahydrofolate + NADPH  (cytoplasm)
   Genes: Paeniclostridium_sordellii_R26833__.RAST.CDS.3064

19. GTP 7, 8-8, 9-Dihydrolase, EC 3.5.4.16
   GTP + H2O => Formamidopyrimidine nucleoside triphosphate  (cytoplasm)
   Genes: Paeniclostridium_sordellii_R26833__.RAST.CDS.2707

20. Formamidopyrimidine Nucleoside Triphosphate 7, 8-8, 9-Dihydrolase, EC 3.5.4.16
   Formamidopyrimidine nucleoside triphosphate + H2O => 2,5-Diaminopyrimidine nucleoside triphosphate + Formate + H+  (cytoplasm)
   Genes: Paeniclostridium_sordellii_R26833__.RAST.CDS.2707

21. GTP 7, 8-8, 9-Dihydrolase, EC 3.5.4.16
   2,5-Diaminopyrimidine nucleoside triphosphate => 2,5-Diamino-6-(5-triphosphoryl-3,4-trihydroxy-2-oxopentyl)- amino-4-oxopyrimidine  (cytoplasm)
   Genes: Paeniclostridium_sordellii_R26833__.RAST.CDS.2707

22. 2-Amino-4-Hydroxy-6- (Erythro-1, 2, 3-Trihydroxypropyl) Dihydropteridine Triphosphate 7, 8-8, 9-Dihydrolase, EC 3.5.4.16
   7,8-dihydroneopterin 3-triphosphate(4-) + H2O => 2,5-Diamino-6-(5-triphosphoryl-3,4-trihydroxy-2-oxopentyl)- amino-4-oxopyrimidine  (cytoplasm)
   Genes: Paeniclostridium_sordellii_R26833__.RAST.CDS.2707

Genes: Paeniclostridium_sordellii_R26833__.RAST.CDS.2705, Paeniclostridium_sordellii_R26833__.RAST.CDS.2703, Paeniclostridium_sordellii_R26833__.RAST.CDS.1626, Paeniclostridium_sordellii_R26833__.RAST.CDS.2704, Paeniclostridium_sordellii_R26833__.RAST.CDS.1735, Paeniclostridium_sordellii_R26833__.RAST.CDS.2914, Paeniclostridium_sordellii_R26833__.RAST.CDS.2709, Paeniclostridium_sordellii_R26833__.RAST.CDS.2708, Paeniclostridium_sordellii_R26833__.RAST.CDS.3067, Paeniclostridium_sordellii_R26833__.RAST.CDS.1204, Paeniclostridium_sordellii_R26833__.RAST.CDS.3478, Paeniclostridium_sordellii_R26833__.RAST.CDS.3068, Paeniclostridium_sordellii_R26833__.RAST.CDS.1202, Paeniclostridium_sordellii_R26833__.RAST.CDS.2710, Paeniclostridium_sordellii_R26833__.RAST.CDS.3064, Paeniclostridium_sordellii_R26833__.RAST.CDS.3066, Paeniclostridium_sordellii_R26833__.RAST.CDS.2707

Subsystem: Folate metabolism